Caffeine metabolism in Takifugu rubripes
Subsystem of Path2Models BMID000000141467, a genome-scale metabolic model of Takifugu rubripes. It holds 6 reactions and 2 genes.
The model assigns no subsystems; reactions are grouped by the KEGG pathway of their KEGG reaction, so a group may be only a fragment of its pathway. Arrows are two-way because the pipeline did not curate directions.

reaction | equation | compartment | EC | gene rule | PMID
MNXR57964_i: 1-methylxanthine:oxygen oxidoreductase | hydrogen peroxide + 1-methyluric acid <=> 1-methyl-7H-xanthine + H2O + dioxygen | intracellular | 1.17.3.2 | xdh | -
MNXR60597_i: R07981 | 2 H2O + 1,3,7-trimethyluric acid + dioxygen <=> CO(2) + hydrogen peroxide + 3,6,8-Trimethylallantoin | intracellular | 1.7.3.3 | uox | -
MNXR60596_i: 3,7-dimethylxanthine:oxygen oxidoreductase | H2O + dioxygen + theobromine <=> hydrogen peroxide + 3,7-dimethyluric acid | intracellular | 1.17.3.2 | xdh | -
MNXR17728_i: 7-methylxanthine:oxygen oxidoreductase | H2O + dioxygen + 7-methylxanthine <=> hydrogen peroxide + 7-methylurate | intracellular | 1.17.3.2 | xdh | -
MNXR60595_i: 1,7-dimethylxanthine:oxygen oxidoreductase | H2O + dioxygen + 1,7-dimethylxanthine <=> hydrogen peroxide + 1,7-dimethyluric acid | intracellular | 1.17.3.2 | xdh | -
MNXR60582_i: R07945 | 1,7-dimethylxanthine <=> 1,7-dimethyluric acid | intracellular | 1.14.14.1 | xdh | -